Organism: Meleagris gallopavo. Proteins placed by automatic annotation (unreviewed entries).

Sub-pathway: N-acetylputrescine from putrescine
Step 1 of 1: diamine N-acetyltransferase (EC 2.3.1.57). Genes: SAT1 (A0A803YEU4)
  an alkane-alpha,omega-diamine + acetyl-CoA = an N-acetylalkane-alpha,omega-diamine + CoA + H(+) [RHEA:11116]
  spermidine + acetyl-CoA = N(1)-acetylspermidine + CoA + H(+) [RHEA:28150]
  spermine + acetyl-CoA = N(1)-acetylspermine + CoA + H(+) [RHEA:33099]
Step 1 of 1: diamine N-acetyltransferase (EC 2.3.1.57). Genes: SAT1 (G1NP81)
  an alkane-alpha,omega-diamine + acetyl-CoA = an N-acetylalkane-alpha,omega-diamine + CoA + H(+) [RHEA:11116]
  spermine + acetyl-CoA = N(1)-acetylspermine + CoA + H(+) [RHEA:33099]
  spermidine + acetyl-CoA = N(1)-acetylspermidine + CoA + H(+) [RHEA:28150]

Pathway: putrescine degradation (amine and polyamine degradation) in Meleagris gallopavo.
